Carbohydrate-active enzymes of one genome, by CAZy family (locus or protein name [GenBank protein]).
Glycoside Hydrolases (GH) in 15 proteins; GlycosylTransferases (GT) in 20 proteins; Polysaccharide Lyases (PL) in 2 proteins; Carbohydrate Esterases (CE) in 2 proteins; Carbohydrate-Binding Modules (CBM) in 3 proteins

GH3 (1): G9394_02640 (NagZ) [QKJ47853.1]
GH4 (1): G9394_13900 [QKJ49401.1]
GH8 (1): G9394_14520 [QKJ49481.1]
GH23 (2): G9394_03330 [QKJ47948.1]; G9394_17560 (SltY) [QKJ49875.1]
GH24 (2): G9394_10375 [QKJ48935.1]; G9394_02020 [QKJ47760.1]
GH32 (1): G9394_05320 [QKJ48238.1]
GH33 (1): G9394_13775 [QKJ49384.1]
GH102 (1): G9394_11230 (MltA) [QKJ49051.1]
GH103 (1): G9394_05890 [QKJ48321.1]
GHnc (2): G9394_12415 [QKJ49204.1]; G9394_02600 (MltG) [QKJ47845.1]
GT2 (6): G9394_03810 (ArnC) [QKJ48021.1]; G9394_14950 (fragment) [QKJ49539.1]; G9394_14925 [QKJ49534.1]; G9394_14935 (fragment) [QKJ49536.1]; G9394_14820 [QKJ49522.1]; G9394_14955 (fragment) [QKJ49540.1]
GT4 (4): G9394_14830 [QKJ49523.1]; G9394_14795 [QKJ49519.1]; G9394_14800 [QKJ50241.1]; G9394_14835 [QKJ49524.1]
GT9 (3): G9394_14855 (RfaC) [QKJ49526.1]; G9394_15005 (fragment) [QKJ49548.1]; G9394_15000 (fragment) [QKJ49547.1]
GT26 (1): G9394_15680 (RffM) [QKJ49625.1]
GT35 (1): G9394_05240 (GlgP) [QKJ48226.1]
GT51 (2): G9394_18600 (MrcB) [QKJ50023.1]; G9394_17395 (MtgA) [QKJ49855.1]
GT56 (1): G9394_15670 [QKJ49623.1]
GT120 (1): G9394_15675 (WzyE) [QKJ49624.1]
GT129 (1): G9394_14945 (fragment) [QKJ49538.1]
PL8 (2): G9394_09960 [QKJ48877.1]; G9394_09965 [QKJ48878.1]
CE9 (1): G9394_00615 (NagA) [QKJ47563.1]
CE11 (1): G9394_09665 (LpxC) [QKJ50191.1]
CBM48+GH13 (2): G9394_05225 (GlgX) [QKJ48224.1]; G9394_05220 (GlgB) [QKJ48223.1]
CBM50 (1): G9394_05975 (MepM) [QKJ48330.1]

Name of this entry: Proteus vulgaris Biosolid 26.